Organism: Allobosea caraganae. Proteins placed by automatic annotation (unreviewed entries).

Sub-pathway: 2-dehydro-3-deoxy-D-gluconate from pectin
Step 4 of 5: 5-dehydro-4-deoxy-D-glucuronate isomerase (EC 5.3.1.17). Genes: kduI (DWE98_24855, A0A370L0I9)
  5-dehydro-4-deoxy-D-glucuronate = 3-deoxy-D-glycero-2,5-hexodiulosonate [RHEA:23896]

Pathway: pectin degradation (glycan metabolism) in Allobosea caraganae.
